# Glutathione metabolism - Macrococcus bovicus
KEGG pathway mboc00480
Organism: Macrococcus bovicus (Prokaryotes > Bacteria > Bacilli > Macrococcus)
The steps and any description are KEGG's general ones. This genome's genes are matched to them by orthology.
Only part of this genome's gene assignments is listed here.
Class: Metabolism > Metabolism of other amino acids

## Reactions
- Glutathione => Glutathione disulfide. Hydrogen peroxide + 2 Glutathione <=> Glutathione disulfide + 2 H2O (R00274, EC 1.11.1.9). Catalysed by glutathione peroxidase: QSV55_10420.
- NADP+ => NADPH. Isocitrate + NADP+ <=> 2-Oxoglutarate + CO2 + NADPH + H+ (R00267, EC 1.1.1.42). Catalysed by isocitrate dehydrogenase: icd (QSV55_07715).
- NADP+ => NADPH. 6-Phospho-D-gluconate + NADP+ <=> D-Ribulose 5-phosphate + CO2 + NADPH + H+ (R01528, EC 1.1.1.44). Catalysed by 6-phosphogluconate dehydrogenase: gndA (QSV55_06275).
- NADP+ => NADPH. beta-D-Glucose 6-phosphate + NADP+ <=> D-Glucono-1,5-lactone 6-phosphate + NADPH + H+ (R02736, EC 1.1.1.363, 1.1.1.49). Catalysed by glucose-6-phosphate 1-dehydrogenase: zwf (QSV55_06260).
- Putrescine => Spermidine. S-Adenosylmethioninamine + Putrescine <=> 5'-Methylthioadenosine + Spermidine (R01920, EC 2.5.1.16). Catalysed by spermidine synthase: speE (QSV55_09605).
- Cadaverine => Aminopropylcadaverine. S-Adenosylmethioninamine + Cadaverine <=> 5'-Methylthioadenosine + Aminopropylcadaverine (R08359, EC 2.5.1.16). Catalysed by spermidine synthase: speE.
